EMBL GEMs Saccharomonospora viridis DSM 43017: Valine, leucine and isoleucine degradation
Organism: Saccharomonospora viridis DSM 43017
4 reactions and 3 genes.
The model file names no subsystems; reactions are grouped by the subsystem or pathway that their identifiers have in BiGG, VMH, KEGG or MetaCyc, so a group may be only a fragment of its pathway.

reaction | equation | compartment | EC | gene rule | PMID
ECOAH9ir: 2 Methylprop 2 enoyl CoA  2 Methylbut 2 enoyl CoA | H2O + Trans-2-Methylbut-2-enoyl-CoA <=> (S)-3-Hydroxy-2-methylbutyryl-CoA | cytosol | 4.2.1.17 | WP_015786124.1 | -
HACD9: 3 hydroxyacyl CoA dehydrogenase  2 Methylacetoacetyl CoA | NAD+ + (S)-3-Hydroxy-2-methylbutyryl-CoA <=> H+ + NADH + 2-Methyl-3-acetoacetyl-CoA | cytosol | 1.1.1.35 | - | -
MACCOAT: 2-Methylacetyl-CoA thiolase | CoA + 2-Methyl-3-acetoacetyl-CoA => Acetyl-CoA + Propanoyl-CoA | cytosol | 2.3.1.9 | WP_015786136.1 or WP_015787473.1 | -
OIVD3: 2-oxoisovalerate dehydrogenase (acylating; 3-methyl-2-oxopentanoate) | (S)-3-Methyl-2-oxopentanoate + CoA + NAD+ => CO2 + NADH + 2-Methylbutanoyl-CoA | cytosol | 1.2.1.25 | - | -

Genes: WP_015786124.1, WP_015786136.1, WP_015787473.1